A KEGG organism pathway
Organism: Entomomonas asaccharolytica (Prokaryotes > Bacteria > other Gammaproteobacteria > Entomomonas)
The steps and any description are KEGG's general ones. This genome's genes are matched to them by orthology.

[Reactions]
D-Glucose 1-phosphate => UDP-glucose. UTP + D-Glucose 1-phosphate <=> Diphosphate + UDP-glucose (R00289, EC 2.7.7.9). Catalysed by UTP--glucose-1-phosphate uridylyltransferase: galU (JHT90_12045).
D-Ribulose 5-phosphate <=> D-Xylulose 5-phosphate (R01529, EC 5.1.3.1). Catalysed by ribulose-phosphate 3-epimerase: rpe (JHT90_00900).

This pathway is Pentose and glucuronate interconversions - Entomomonas asaccharolytica.
KEGG pathway eaz00040
Class: Metabolism > Carbohydrate metabolism
